Protein biosynthesis > organelle machinery > plastidial ribosome > large ribosomal subunit proteome > component psRPL13
Vaccinium macrocarpon, MapMan bin assignment (PLAZA 5.0)

Identifier: 17.7.2.1.11
Parent bin: Protein biosynthesis > organelle machinery > plastidial ribosome > large ribosomal subunit proteome

Genes assigned to this bin (1):
- vmacro11967
